Organism: Utricularia gibba
Source: MapMan bin assignment (PLAZA 5.0)

Genes assigned to this bin (1):
- unitig_26.g9497

MapMan bin: Chromatin organisation > post-translational histone modification > histone lysine methylation > COMPASS histone trimethylation complex > component RBL
Identifier: 12.3.3.1.2
Parent bin: Chromatin organisation > post-translational histone modification > histone lysine methylation > COMPASS histone trimethylation complex
